# ABC transporters - Spiroplasma litorale
KEGG pathway sll02010
Organism: Spiroplasma litorale (Prokaryotes > Bacteria > Mycoplasmatota > Spiroplasma)
The steps and any description are KEGG's general ones. This genome's genes are matched to them by orthology.
Class: Environmental Information Processing > Membrane transport

The ATP-binding cassette (ABC) transporters form one of the largest known protein families, and are widespread in bacteria, archaea, and eukaryotes. They couple ATP hydrolysis to active transport of a wide variety of substrates such as ions, sugars, lipids, sterols, peptides, proteins, and drugs. The structure of a prokaryotic ABC transporter usually consists of three components; typically two integral membrane proteins each having six transmembrane segments, two peripheral proteins that bind and hydrolyze ATP, and a periplasmic (or lipoprotein) substrate-binding protein. Many of the genes for the three components form operons as in fact observed in many bacterial and archaeal genomes. On the other hand, in a typical eukaryotic ABC transporter, the membrane spanning protein and the ATP-binding protein are fused, forming a multi-domain protein with the membrane-spanning domain (MSD) and the nucleotide-binding domain (NBD).

Interactions and regulation (reference wiring, genes placed by orthology)
- Key: -> activation, -| inhibition, => induced expression, =| repressed expression, --- binding, -+- dissociation, ..> indirect effect, -/- lost interaction, ... state change.
- Orthophosphate is linked to the complex of pstB + pstA + pstS (relation type not given)
- Orthophosphoric monoester is linked to the complex of phnC + phnE + phnD (relation type not given)
- Spermidine/Putrescine is linked to the complex of potA + potB + potC (relation type not given)
- Maltose/Maltodextrin is linked to SLITO_v1c06620 [msmX] (relation type not given)
- Galactose oligosaccharide/Cyclomaltodextrin/Maltodextrin is linked to the complex of SLITO_v1c06620 [msmX] + ganQ + ganP (relation type not given)
- Melibiose/Raffinose/Isomaltotriose is linked to SLITO_v1c06620 [msmX] (relation type not given)
- Mannitol/D-Sorbitol is linked to SLITO_v1c06620 [msmX] (relation type not given)
- Sucrose/Maltose/alpha,alpha-Trehalose is linked to SLITO_v1c06620 [msmX] (relation type not given)
- Oligopeptide is linked to the complex of oppF + oppD + oppC + oppB + oppA (relation type not given)
- Cellobiose is linked to SLITO_v1c06620 [msmX] (relation type not given)
- alpha-1,5-L-Arabinobiose/alpha-1,5-L-Arabinotriose/alpha-1,5-L-Arabinotetraose is linked to SLITO_v1c06620 [msmX] (relation type not given)
- Chitobiose is linked to SLITO_v1c06620 [msmX] (relation type not given)
- D-Glucose/D-Mannose is linked to SLITO_v1c06620 [msmX] (relation type not given)
- Adenosine/Inosine/Uridine is linked to the complex of SLITO_v1c03290 [bmpA] + SLITO_v1c03280 [nupC] + SLITO_v1c03260 [nupA] + SLITO_v1c03270 [nupB] (relation type not given)
- AI-2/D-Ribose/D-Xylose is linked to the complex of rbsA + rbsC + rbsB (relation type not given)
- Biotin is linked to the complex of cbiQ + cbiO (relation type not given)

Genes
- potC (SLITO_v1c01210): spermidine/putrescine ABC transporter permease [K11070]
- potB (SLITO_v1c01200): spermidine/putrescine ABC transporter permease [K11071]
- potA (SLITO_v1c01190): spermidine/putrescine ABC transporter ATP-binding protein [K11072; EC 7.6.2.11]
- SLITO_v1c06620: multiple sugar transport system ATP-binding protein [K10112; EC 7.5.2.-]
- ganP (SLITO_v1c06640): arabinogalactan oligomer / maltooligosaccharide transport system permease protein [K15771]
- ganQ (SLITO_v1c06630): arabinogalactan oligomer / maltooligosaccharide transport system permease protein [K15772]
- SLITO_v1c03290: ribose/galactose ABC transporter substrate-binding protein [K07335]
- SLITO_v1c03270: ribose/galactose ABC transporter permease [K23535]
- SLITO_v1c03280: ribose/galactose ABC transporter permease [K23536]
- SLITO_v1c03260: ribose/galactose ABC transporter ATP-binding protein [K23537]
- rbsB (SLITO_v1c05680): ribose ABC transporter substrate-binding protein [K10439]
- rbsC (SLITO_v1c05690): ribose ABC transporter permease protein [K10440]
- rbsA (SLITO_v1c05700): ribose ABC transporter ATP-binding protein [K10441; EC 7.5.2.7]
- pstS (SLITO_v1c02020): phosphate ABC transporter substrate-binding protein [K02040]
- pstA (SLITO_v1c02030): phosphate ABC transporter permease [K02037, K02038]
- pstB (SLITO_v1c02040): phosphate ABC transporter ATP-binding protein [K02036; EC 7.3.2.1]
- phnD (SLITO_v1c04000): phosphonate ABC transporter phosphonate-binding protein [K02044]
- phnD (SLITO_v1c07570): phosphonate ABC transporter phosphonate-binding protein [K02044]
- phnE (SLITO_v1c04020): phosphonate ABC transporter permease [K02042]
- phnE (SLITO_v1c07550): phosphonate ABC transporter permease [K02042]
- phnC (SLITO_v1c04010): phosphonate ABC transporter ATP-binding protein [K02041; EC 7.3.2.2]
- phnC (SLITO_v1c07560): phosphonate ABC transporter ATP-binding protein [K02041; EC 7.3.2.2]
- oppA (SLITO_v1c02560): oligopeptide ABC transporter substrate-binding protein [K15580]
- oppA (SLITO_v1c04240): oligopeptide ABC transporter substrate-binding protein [K15580]
- oppB (SLITO_v1c02520): oligopeptide ABC transporter permease [K15581]
- oppB (SLITO_v1c04200): oligopeptide ABC transporter permease [K15581]
- oppC (SLITO_v1c02530): oligopeptide ABC transporter permease [K15582]
- oppC (SLITO_v1c04210): oligopeptide ABC transporter permease [K15582]
- oppD (SLITO_v1c02540): oligopeptide ABC transporter ATP-binding protein [K15583]
- oppD (SLITO_v1c04220): oligopeptide ABC transporter ATP-binding protein [K15583]
- oppF (SLITO_v1c02550): oligopeptide ABC transporter ATP-binding protein [K10823]
- oppF (SLITO_v1c04230): oligopeptide ABC transporter ATP-binding protein [K10823]
- cbiQ (SLITO_v1c09720): cobalt ABC transporter permease [K16785]
- cbiO (SLITO_v1c09740): cobalt ABC transporter ATP-binding subunit [K16786; EC 7.-.-.-]
- cbiO (SLITO_v1c09730): cobalt ABC transporter ATP-binding subunit [K16787; EC 7.-.-.-]
